# Galactose metabolism - Hydrogenophaga pseudoflava
KEGG pathway hpse00052
Organism: Hydrogenophaga pseudoflava (Prokaryotes > Bacteria > Betaproteobacteria > Hydrogenophaga)
Projected from a reference pathway through KEGG orthologs, so not all of it need apply to this organism.
Class: Metabolism > Carbohydrate metabolism

Galactonate degradation, De Ley-Doudoroff pathway, galactonate => glycerate-3P (module M00552, complete in this genome):
1. D-Galactonate => 2-Dehydro-3-deoxy-D-galactonate. D-Galactonate <=> 2-Dehydro-3-deoxy-D-galactonate + H2O (R03033, EC 4.2.1.6). Catalysed by galactonate dehydratase: dgoD (HPF_09005).
2. 2-Dehydro-3-deoxy-D-galactonate => 2-Dehydro-3-deoxy-6-phospho-D-galactonate. ATP + 2-Dehydro-3-deoxy-D-galactonate <=> ADP + 2-Dehydro-3-deoxy-6-phospho-D-galactonate (R03387, EC 2.7.1.58). Catalysed by 2-dehydro-3-deoxygalactonokinase: HPF_09015.
3. 2-Dehydro-3-deoxy-6-phospho-D-galactonate => D-Glyceraldehyde 3-phosphate. 2-Dehydro-3-deoxy-6-phospho-D-galactonate <=> Pyruvate + D-Glyceraldehyde 3-phosphate (R01064, EC 4.1.2.21). Catalysed by 2-dehydro-3-deoxyphosphogalactonate aldolase: dgoA (HPF_09010).
4. D-Glyceraldehyde 3-phosphate => 3-Phospho-D-glyceroyl phosphate. D-Glyceraldehyde 3-phosphate + Orthophosphate + NAD+ <=> 3-Phospho-D-glyceroyl phosphate + NADH + H+ (R01061, EC 1.2.1.12). Catalysed by glyceraldehyde 3-phosphate dehydrogenase (phosphorylating): gapA1 (HPF_06215), gapA2 (HPF_22895).
5. 3-Phospho-D-glyceroyl phosphate => 3-Phospho-D-glycerate. ATP + 3-Phospho-D-glycerate <=> ADP + 3-Phospho-D-glyceroyl phosphate (R01512, EC 2.7.2.3). Catalysed by phosphoglycerate kinase: pgk1 (HPF_06220), pgk2 (HPF_22510).

Galactose degradation, Leloir pathway, galactose => alpha-D-glucose-1P (module M00632, partly present):
1. D-Galactose <=> alpha-D-Galactose (R10619, EC 5.1.3.3). Catalysed by aldose 1-epimerase: mro (HPF_05130), galM (HPF_09085), HPF_19950.
2. alpha-D-Galactose => alpha-D-Galactose 1-phosphate. Reaction R01092. No gene is listed for this step.
3. alpha-D-Galactose 1-phosphate + UDP-glucose <=> UDP-alpha-D-galactose + D-Glucose 1-phosphate. Reaction R00955. No gene is listed for this step.
4. UDP-alpha-D-galactose <=> UDP-glucose. UDP-glucose <=> UDP-alpha-D-galactose (R00291, EC 5.1.3.2). Catalysed by UDP-glucose 4-epimerase: galE1 (HPF_10930).

Further reactions:
D-Tagatose 6-phosphate <=> D-Tagatose 1,6-bisphosphate. D-Tagatose 6-phosphate + ATP <=> D-Tagatose 1,6-bisphosphate + ADP (R03236, EC 2.7.1.11). Catalysed by 6-phosphofructokinase 2: pfkB (HPF_22920); ATP-dependent phosphofructokinase / diphosphate-dependent phosphofructokinase: pfp (HPF_04940).
D-Tagatose 6-phosphate <=> D-Tagatose 1,6-bisphosphate. CTP + D-Tagatose 6-phosphate <=> CDP + D-Tagatose 1,6-bisphosphate (R03237, EC 2.7.1.11). Catalysed by 6-phosphofructokinase 2: pfkB.
D-Tagatose 6-phosphate <=> D-Tagatose 1,6-bisphosphate. UTP + D-Tagatose 6-phosphate <=> UDP + D-Tagatose 1,6-bisphosphate (R03238, EC 2.7.1.11). Catalysed by 6-phosphofructokinase 2: pfkB.
D-Tagatose 6-phosphate <=> D-Tagatose 1,6-bisphosphate. ITP + D-Tagatose 6-phosphate <=> IDP + D-Tagatose 1,6-bisphosphate (R03239, EC 2.7.1.11). Catalysed by 6-phosphofructokinase 2: pfkB.
alpha-D-Glucose <=> alpha-D-Glucose 6-phosphate. ATP + alpha-D-Glucose <=> ADP + alpha-D-Glucose 6-phosphate (R01786, EC 2.7.1.2). Catalysed by glucokinase: glk (HPF_20660).
Sucrose => D-Glucose + D-Fructose. Sucrose + H2O <=> D-Fructose + D-Glucose (R00801, EC 3.2.1.20). Catalysed by alpha-glucosidase: malL (HPF_02265).
D-Glucose 1-phosphate <=> UDP-glucose. UTP + D-Glucose 1-phosphate <=> Diphosphate + UDP-glucose (R00289, EC 2.7.7.9). Catalysed by UTP--glucose-1-phosphate uridylyltransferase: gtaB (HPF_18745).
D-Glucose 1-phosphate <=> alpha-D-Glucose 6-phosphate (R00959, EC 5.4.2.2). Catalysed by phosphoglucomutase: pgm (HPF_02260).

Modules complete in this genome:
Galactonate degradation, De Ley-Doudoroff pathway, galactonate => glycerate-3P (M00552)
